Glycerophospholipid metabolism in Geodermatophilus telluris

Class: Membrane lipid metabolism. Proteins placed by automatic annotation (unreviewed entries).

Member: glycerol-3-phosphate dehydrogenase [NAD(P)(+)] (EC 1.1.1.94); glycerol-3-phosphate dehydrogenase (NAD(+)) (EC 1.1.1.8). Genes: gpsA (SAMN05660690_0103, A0A1G6HZ88)
  sn-glycerol 3-phosphate + NAD(+) = dihydroxyacetone phosphate + NADH + H(+) [RHEA:11092]
  sn-glycerol 3-phosphate + NADP(+) = dihydroxyacetone phosphate + NADPH + H(+) [RHEA:11096]
